A KEGG organism pathway
Organism: Methanoplanus endosymbiosus (Prokaryotes > Archaea > Methanobacteriota > Methanoplanus)
Genes are placed on KEGG's reference pathway by orthology. The organism may not use every step.

[Reactions]
2,4-Diamino-6-nitrotoluene <=> 2,4-Diamino-6-hydroxylaminotoluene (R08034, EC 1.2.7.1, 1.2.7.4). Catalysed by pyruvate ferredoxin oxidoreductase alpha subunit: porA (L6E24_05860), porA (L6E24_08510); pyruvate ferredoxin oxidoreductase beta subunit: L6E24_05855, L6E24_08505; pyruvate ferredoxin oxidoreductase delta subunit: L6E24_05870, L6E24_08515; pyruvate ferredoxin oxidoreductase gamma subunit: L6E24_05865, L6E24_08520; anaerobic carbon-monoxide dehydrogenase catalytic subunit: cooS (L6E24_05895).

[Compounds on the reference map, across all species]
4-Cresol; (S)-Methylmalonate semialdehyde; 2,4-Dinitrotoluene; 2,4-Diaminotoluene; Trinitrotoluene; 4-Hydroxylamino-2,6-dinitrotoluene; 2-Hydroxylamino-4,6-dinitrotoluene; 4-Amino-2,6-dinitrotoluene; 2-Amino-4,6-dinitrotoluene; 2,4-Diamino-6-nitrotoluene; 2,6-Diamino-4-nitrotoluene; 2-Amino-4-nitrotoluene; 2,4-Diamino-6-hydroxylaminotoluene; 2,4,6-Triaminotoluene; 2,4,6-Trihydroxytoluene; 2,4-Dihydroxylamino-6-nitrotoluene; 4-Amino-2-hydroxylamino-6-nitrotoluene; 4,4',6,6'-Tetranitro-2,2'-azoxytoluene; 2,4',6,6'-Tetranitro-2',4-azoxytoluene; 2,2',6,6'-Tetranitro-4,4'-azoxytoluene; 2-Amino-5-hydroxyl-4-hydroxylamino-6-nitrotoluene; 4-Acetamido-2-amino-6-nitrotoluene; 4-Methyl-5-nitrocatechol; 2-Hydroxy-5-methylquinone; 2,4,5-Trihydroxytoluene; cis,cis-2,4-Dihydroxy-5-methyl-6-oxo-2,4-hexadienoate; 4-Amino-2-nitrotoluene

The pathway described above: Nitrotoluene degradation - Methanoplanus endosymbiosus
KEGG pathway mend00633
Class: Metabolism > Xenobiotics biodegradation and metabolism

[Related pathways]
Valine, leucine and isoleucine degradation
